S-adenosylmethioninamine biosynthesis in Acidithiobacillus caldus SM-1

Class: Amine and polyamine biosynthesis. Proteins placed by automatic annotation (unreviewed entries).

Sub-pathway: S-adenosylmethioninamine from S-adenosyl-L-methionine
Step 1 of 1: adenosylmethionine decarboxylase (EC 4.1.1.50). Genes: speH (Atc_2703, F9ZTI9)
  S-adenosyl-L-methionine + H(+) = S-adenosyl 3-(methylsulfanyl)propylamine + CO2 [RHEA:15981]
